Hydrogen sulfide biosynthesis in Paenibacillus protaetiae

Class: Sulfur metabolism. Proteins placed by automatic annotation (unreviewed entries).

Sub-pathway: sulfite from sulfate
Step 1 of 3: sulfate adenylyltransferase (EC 2.7.7.4). Genes: sat (ET464_17295, A0A4P6EWW9)
  sulfate + ATP + H(+) = adenosine 5'-phosphosulfate + diphosphate [RHEA:18133]

Sub-pathway: hydrogen sulfide from sulfite (NADPH route)
Step 1 of 1: assimilatory sulfite reductase (NADPH) (EC 1.8.1.2). Genes: cysI (ET464_08825, A0A4P6ETJ0)
  hydrogen sulfide + 3 NADP(+) + 3 H2O = sulfite + 3 NADPH + 4 H(+) [RHEA:13801]
